L-rhamnose degradation in Singulisphaera acidiphila DSM 18658

Class: Carbohydrate degradation. Proteins placed by automatic annotation (unreviewed entries).

Sub-pathway: glycerone phosphate from L-rhamnose
Step 1 of 3: L-rhamnose isomerase (EC 5.3.1.14). Genes: rhaA (Sinac_6992, L0DQ95)
  L-rhamnopyranose = L-rhamnulose [RHEA:23160]
